Organism: Nothocercus julius. Proteins placed by automatic annotation (unreviewed entries).

Sub-pathway: GMP from XMP (L-Gln route)
Step 1 of 1: GMP synthase (glutamine-hydrolyzing) (EC 6.3.5.2). Genes: Gmps (NOTJUL_R08404, A0A7K7W7N4)
  XMP + L-glutamine + ATP + H2O = GMP + L-glutamate + AMP + diphosphate + 2 H(+) [RHEA:11680]

Pathway: GMP biosynthesis (purine metabolism) in Nothocercus julius.
